Non-phosphorylated Entner-Doudoroff pathway in Winogradskyella PG-2

Genome GCF_000828715.1 (Bacteroidota); 7 of 11 orthologous groups present.

- Gld, Glucose 1-dehydrogenase (COG2303; EC 1.1.5.9): WPG_RS08500 (WP_084221638.1, 561 aa), WPG_RS09260 (WP_045471653.1, 573 aa)
  a quinone + D-glucose = D-glucono-1,5-lactone + a quinol
- Gnl, Gluconolactonase (COG3386; EC 3.1.1.17): WPG_RS06175 (WP_052471330.1, 264 aa)
  D-glucono-1,5-lactone + H2O = D-gluconate + H(+)
- GntK, Gluconate kinase (COG3265; EC 2.7.1.12): WPG_RS05160 (WP_084221521.1, 627 aa)
  D-gluconate + ATP = 6-phospho-D-gluconate + ADP + H(+)
- Gad, Gluconate dehydratase (COG4948; EC 4.2.1.39): WPG_RS16200 (WP_045474606.1, 345 aa)
  D-gluconate = 2-dehydro-3-deoxy-D-gluconate + H2O
- CutA, Glyceraldehyde dehydrogenase large chain (COG1529; EC 1.2.99.8): WPG_RS13315 (WP_045473574.1, 744 aa)
  D-glyceraldehyde + A + H2O = (R)-glycerate + AH2 + H(+)
- CutC, Glyceraldehyde dehydrogenase small chain (COG2080; EC 1.2.99.8): WPG_RS13320 (WP_045473576.1, 153 aa)
  D-glyceraldehyde + A + H2O = (R)-glycerate + AH2 + H(+)
- GarK, Glycerate 2-kinase (COG1929; EC 2.7.1.165): WPG_RS08070 (WP_045471167.1, 374 aa)
  (R)-glycerate + ATP = (2R)-2-phosphoglycerate + ADP + H(+)
Not found in this genome: Gdh (COG1063), GntF (COG1070), CutB (COG1319), GckA (COG2379)
